One subsystem of AGORA2 Anaerotignum propionicum DSM 1682, a genome-scale metabolic model of Anaerotignum propionicum DSM 1682, version 2.01: 17 reactions and 27 genes.

1. acetaldehyde dehydrogenase (acetylating), EC 1.2.1.10
   Acetaldehyde + CoA + NAD+ ⇌ Acetyl-CoA + H+ + NADH  (cytosol)
   Genes: CPRO_RS07095 or CPRO_RS07910 or CPRO_RS05180

2. Acetyl-CoA:carbon-dioxide ligase (ADP-forming), EC 6.4.1.2
   Acetyl-CoA + Carboxybiotin-carboxyl-carrier protein → Holocarboxylase (biotin covalent bound to Lys residue of apoC) + Malonyl-CoA  (cytosol)
   Genes: CPRO_RS03240 and unknown gene

3. Pyruvate-flavodoxin oxidoreductase (EC 1.2.7.-), EC 1.2.7.1
   Acetyl-CoA + CO2 + Reduced ferredoxin ⇌ CoA + Oxidized ferredoxin + H+ + Pyruvate  (cytosol)
   Genes: CPRO_RS05005 or CPRO_RS05000 or (CPRO_RS14520 or CPRO_RS07870 or CPRO_RS11635)

4. D-Lactate Dehydrogenase, EC 1.1.1.28
   D-lactate + NAD+ ⇌ H+ + NADH + Pyruvate  (cytosol)
   Genes: CPRO_RS13020

5. pyruvate formate lyase, EC 2.3.1.54
   CoA + Pyruvate → Acetyl-CoA + Formate  (cytosol)
   Genes: (CPRO_RS07000 or CPRO_RS10855) or (CPRO_RS10860 or CPRO_RS06995)

6. phosphotransacetylase, EC 2.3.1.8
   Acetyl-CoA + phosphate ⇌ Acetyl phosphate + CoA  (cytosol)
   Genes: CPRO_RS11550

7. acetate kinase, EC 2.7.2.1
   Acetate + ATP ⇌ Acetyl phosphate + ADP  (cytosol)
   Genes: CPRO_RS11555

8. alcohol dehydrogenase (glycerol), EC 1.1.1.1
   D-Glyceraldehyde + H+ + NADH ⇌ Glycerol + NAD+  (cytosol)
   Genes: CPRO_RS07095 or CPRO_RS07910 or CPRO_RS05180 or CPRO_RS01075 or CPRO_RS04755 or CPRO_RS10125

9. L-Lactate dehydrogenase, irreversible
   2 Ferricytochrome c + L-lactate → 2 Ferrocytochrome C + 2 H+ + Pyruvate  (cytosol)
   Genes: CPRO_RS04495 or CPRO_RS00330 or CPRO_RS00180

10. L-Lactate dehydrogenase (ubiquinone), EC 1.1.2.3
   L-lactate + Ubiquinone-8 → Pyruvate + Ubiquinol-8  (cytosol)
   Genes: CPRO_RS04495 or CPRO_RS00330 or CPRO_RS00180

11. L-Lactate dehydrogenase (menaquinone), EC 1.1.2.3
   L-lactate + Menaquinone 8 → Menaquinol 8 + Pyruvate  (cytosol)
   Genes: CPRO_RS04495 or CPRO_RS00330 or CPRO_RS00180

12. Malic Enzyme (NADP), EC 1.1.1.40
   L-malate + NADP+ → CO2 + NADPH + Pyruvate  (cytosol)
   Genes: CPRO_RS05715

13. Methylglyoxal Synthase, EC 4.2.3.3
   Dihydroxyacetone phosphate → methylglyoxal + phosphate  (cytosol)
   Genes: CPRO_RS00475

14. Lactoylglutathione Lyase, EC 4.4.1.5
   Reduced glutathione + methylglyoxal → (R)-S-lactoylglutathionate(1-)  (cytosol)
   Genes: CPRO_RS07840 or CPRO_RS11235

15. Hydroxyacylglutathione Hydrolase, EC 3.1.2.6
   H2O + (R)-S-lactoylglutathionate(1-) → Reduced glutathione + H+ + D-lactate  (cytosol)
   Genes: CPRO_RS14205

16. D-Lactate dehydrogenase irreversible, EC 1.1.2.4, 1.1.2.5
   2 Ferricytochrome c + D-lactate → 2 Ferrocytochrome C + 2 H+ + Pyruvate  (cytosol)
   Genes: CPRO_RS13020

17. D-lactate dehydrogenase, EC 1.1.2.4
   D-lactate + Ubiquinone-8 → Pyruvate + Ubiquinol-8  (cytosol)
   Genes: CPRO_RS13020

Genes: CPRO_RS07095, CPRO_RS07910, CPRO_RS05180, CPRO_RS03240, CPRO_RS11555, CPRO_RS01075, CPRO_RS04755, CPRO_RS10125, CPRO_RS13020, CPRO_RS14205, CPRO_RS07840, CPRO_RS11235, CPRO_RS04495, CPRO_RS00330, CPRO_RS00180, CPRO_RS05715, CPRO_RS00475, CPRO_RS07000, CPRO_RS10855, CPRO_RS10860, CPRO_RS06995, CPRO_RS05005, CPRO_RS05000, CPRO_RS14520, CPRO_RS07870, CPRO_RS11635, CPRO_RS11550

Subsystem: Pyruvate metabolism